One subsystem of EMBL GEMs Acinetobacter indicus CIP 110367, a genome-scale metabolic model of Acinetobacter indicus CIP 110367: 109 reactions and 34 genes.
The model file names no subsystems; reactions are grouped by the subsystem or pathway that their identifiers have in BiGG, VMH, KEGG or MetaCyc, so a group may be only a fragment of its pathway.

1. 3-oxoacyl-[acyl-carrier-protein] reductase (n-C4:0), EC 1.1.1.100
   Acetoacetyl-ACP + H+ + Nicotinamide adenine dinucleotide phosphate - reduced <-> (3R)-3-Hydroxyacyl-[acyl-carrier protein] + Nicotinamide adenine dinucleotide phosphate  (cytosol)
   Genes: WP_016659064.1 or GA693_RS07735 or WP_016659872.1

2. 3-hydroxyacyl-[acyl-carrier-protein] dehydratase (n-C4:0), EC 4.2.1.58
   (3R)-3-Hydroxyacyl-[acyl-carrier protein] -> But-2-enoyl-[acyl-carrier protein] + H2O  (cytosol)
   Genes: WP_005177621.1

3. Enoyl-[acyl-carrier-protein] reductase (NADH) (n-C4:0), EC 2.3.1.-
   But-2-enoyl-[acyl-carrier protein] + H+ + Nicotinamide adenine dinucleotide - reduced -> Butyryl-ACP (n-C4:0ACP) + Nicotinamide adenine dinucleotide  (cytosol)
   Genes: GA693_RS00590 or WP_016659133.1

4. 3-oxoacyl-[acyl-carrier-protein] synthase (n-C6:0), EC 2.3.1.86
   Butyryl-ACP (n-C4:0ACP) + H+ + Malonyl-[acyl-carrier protein] -> 3-Oxohexanoyl-[acyl-carrier protein] + Acyl carrier protein + CO2  (cytosol)
   Genes: GA693_RS08970 or WP_016659123.1

5. 3-oxoacyl-[acyl-carrier-protein] reductase (n-C6:0), EC 2.3.1.86
   3-Oxohexanoyl-[acyl-carrier protein] + H+ + Nicotinamide adenine dinucleotide phosphate - reduced <-> (R)-3-Hydroxyhexanoyl-[acyl-carrier protein] + Nicotinamide adenine dinucleotide phosphate  (cytosol)
   Genes: WP_016659064.1 or GA693_RS07735 or WP_016659872.1

6. 3-hydroxyacyl-[acyl-carrier-protein] dehydratase (n-C6:0), EC 4.2.1.59
   (R)-3-Hydroxyhexanoyl-[acyl-carrier protein] -> H2O + Trans-Hex-2-enoyl-[acyl-carrier protein]  (cytosol)
   Genes: WP_005177621.1

7. Enoyl-[acyl-carrier-protein] reductase (NADH) (n-C6:0), EC 2.3.1.-
   H+ + Nicotinamide adenine dinucleotide - reduced + Trans-Hex-2-enoyl-[acyl-carrier protein] -> Hexanoyl-ACP (n-C6:0ACP) + Nicotinamide adenine dinucleotide  (cytosol)
   Genes: GA693_RS00590 or WP_016659133.1

8. 3-oxoacyl-[acyl-carrier-protein] synthase (n-C8:0), EC 2.3.1.86
   H+ + Hexanoyl-ACP (n-C6:0ACP) + Malonyl-[acyl-carrier protein] -> 3-Oxooctanoyl-[acyl-carrier protein] + Acyl carrier protein + CO2  (cytosol)
   Genes: GA693_RS08970 or WP_016659123.1

9. 3-oxoacyl-[acyl-carrier-protein] reductase (n-C8:0), EC 2.3.1.86
   3-Oxooctanoyl-[acyl-carrier protein] + H+ + Nicotinamide adenine dinucleotide phosphate - reduced <-> (R)-3-Hydroxyoctanoyl-[acyl-carrier protein] + Nicotinamide adenine dinucleotide phosphate  (cytosol)
   Genes: WP_016659064.1 or GA693_RS07735 or WP_016659872.1

10. 3-hydroxyacyl-[acyl-carrier-protein] dehydratase (n-C8:0), EC 4.2.1.59
   (R)-3-Hydroxyoctanoyl-[acyl-carrier protein] -> H2O + Trans-Oct-2-enoyl-[acyl-carrier protein]  (cytosol)
   Genes: WP_005177621.1

11. Enoyl-[acyl-carrier-protein] reductase (NADH) (n-C8:0), EC 2.3.1.-
   H+ + Nicotinamide adenine dinucleotide - reduced + Trans-Oct-2-enoyl-[acyl-carrier protein] -> Nicotinamide adenine dinucleotide + Octanoyl-ACP (n-C8:0ACP)  (cytosol)
   Genes: GA693_RS00590 or WP_016659133.1

12. 3-oxoacyl-[acyl-carrier-protein] synthase (n-C10:0), EC 2.3.1.86
   H+ + Malonyl-[acyl-carrier protein] + Octanoyl-ACP (n-C8:0ACP) -> 3-Oxodecanoyl-[acyl-carrier protein] + Acyl carrier protein + CO2  (cytosol)
   Genes: GA693_RS08970 or WP_016659123.1

13. 3-oxoacyl-[acyl-carrier-protein] reductase (n-C10:0), EC 2.3.1.86
   3-Oxodecanoyl-[acyl-carrier protein] + H+ + Nicotinamide adenine dinucleotide phosphate - reduced <-> (R)-3-Hydroxydecanoyl-[acyl-carrier protein] + Nicotinamide adenine dinucleotide phosphate  (cytosol)
   Genes: WP_016659064.1 or GA693_RS07735 or WP_016659872.1

14. 3-hydroxyacyl-[acyl-carrier-protein] dehydratase (n-C10:0), EC 4.2.1.59
   (R)-3-Hydroxydecanoyl-[acyl-carrier protein] -> H2O + Trans-Dec-2-enoyl-[acyl-carrier protein]  (cytosol)
   Genes: WP_005177621.1

15. Enoyl-[acyl-carrier-protein] reductase (NADH) (n-C10:0), EC 2.3.1.-
   H+ + Nicotinamide adenine dinucleotide - reduced + Trans-Dec-2-enoyl-[acyl-carrier protein] -> Decanoyl-ACP (n-C10:0ACP) + Nicotinamide adenine dinucleotide  (cytosol)
   Genes: GA693_RS00590 or WP_016659133.1

16. 3-oxoacyl-[acyl-carrier-protein] synthase (n-C12:0), EC 2.3.1.86
   Decanoyl-ACP (n-C10:0ACP) + H+ + Malonyl-[acyl-carrier protein] -> 3-Oxododecanoyl-[acyl-carrier protein] + Acyl carrier protein + CO2  (cytosol)
   Genes: GA693_RS08970 or WP_016659123.1

17. 3-oxoacyl-[acyl-carrier-protein] reductase (n-C12:0), EC 2.3.1.86
   3-Oxododecanoyl-[acyl-carrier protein] + H+ + Nicotinamide adenine dinucleotide phosphate - reduced <-> (R)-3-Hydroxydodecanoyl-[acyl-carrier protein] + Nicotinamide adenine dinucleotide phosphate  (cytosol)
   Genes: WP_016659064.1 or GA693_RS07735 or WP_016659872.1

18. 3-hydroxyacyl-[acyl-carrier-protein] dehydratase (n-C12:0), EC 4.2.1.59
   (R)-3-Hydroxydodecanoyl-[acyl-carrier protein] -> H2O + Trans-Dodec-2-enoyl-[acyl-carrier protein]  (cytosol)
   Genes: WP_005177621.1

19. Enoyl-[acyl-carrier-protein] reductase (NADH) (n-C12:0), EC 2.3.1.-
   H+ + Nicotinamide adenine dinucleotide - reduced + Trans-Dodec-2-enoyl-[acyl-carrier protein] -> Dodecanoyl-ACP (n-C12:0ACP) + Nicotinamide adenine dinucleotide  (cytosol)
   Genes: GA693_RS00590 or WP_016659133.1

20. 3-oxoacyl-[acyl-carrier-protein] synthase (n-C14:0), EC 2.3.1.86
   Dodecanoyl-ACP (n-C12:0ACP) + H+ + Malonyl-[acyl-carrier protein] -> 3-Oxotetradecanoyl-[acyl-carrier protein] + Acyl carrier protein + CO2  (cytosol)
   Genes: GA693_RS08970 or WP_016659123.1

21. 3-oxoacyl-[acyl-carrier-protein] reductase (n-C14:0), EC 2.3.1.86
   3-Oxotetradecanoyl-[acyl-carrier protein] + H+ + Nicotinamide adenine dinucleotide phosphate - reduced <-> (R)-3-Hydroxytetradecanoyl-[acyl-carrier protein] + Nicotinamide adenine dinucleotide phosphate  (cytosol)
   Genes: WP_016659064.1 or GA693_RS07735 or WP_016659872.1

22. 3-hydroxyacyl-[acyl-carrier-protein] dehydratase (n-C14:0), EC 4.2.1.59
   (R)-3-Hydroxytetradecanoyl-[acyl-carrier protein] -> H2O + Trans-Tetradec-2-enoyl-[acyl-carrier protein]  (cytosol)
   Genes: WP_005177621.1

23. Enoyl-[acyl-carrier-protein] reductase (NADH) (n-C14:0), EC 2.3.1.-
   H+ + Nicotinamide adenine dinucleotide - reduced + Trans-Tetradec-2-enoyl-[acyl-carrier protein] -> Myristoyl-ACP (n-C14:0ACP) + Nicotinamide adenine dinucleotide  (cytosol)
   Genes: GA693_RS00590 or WP_016659133.1

24. 3-oxoacyl-[acyl-carrier-protein] synthase (n-C16:0), EC 2.3.1.86
   H+ + Malonyl-[acyl-carrier protein] + Myristoyl-ACP (n-C14:0ACP) -> 3-Oxohexadecanoyl-[acyl-carrier protein] + Acyl carrier protein + CO2  (cytosol)
   Genes: GA693_RS08970 or WP_016659123.1

25. 3-oxoacyl-[acyl-carrier-protein] reductase (n-C16:0), EC 2.3.1.86
   3-Oxohexadecanoyl-[acyl-carrier protein] + H+ + Nicotinamide adenine dinucleotide phosphate - reduced <-> R-3-hydroxypalmitoyl-[acyl-carrier protein] + Nicotinamide adenine dinucleotide phosphate  (cytosol)
   Genes: WP_016659064.1 or GA693_RS07735 or WP_016659872.1

26. 3-hydroxyacyl-[acyl-carrier-protein] dehydratase (n-C16:0), EC 4.2.1.59
   R-3-hydroxypalmitoyl-[acyl-carrier protein] -> H2O + Trans-Hexadec-2-enoyl-[acyl-carrier protein]  (cytosol)
   Genes: WP_005177621.1

27. Enoyl-[acyl-carrier-protein] reductase (NADH) (n-C16:0), EC 1.3.1.9
   H+ + Nicotinamide adenine dinucleotide - reduced + Trans-Hexadec-2-enoyl-[acyl-carrier protein] -> Nicotinamide adenine dinucleotide + Palmitoyl-ACP (n-C16:0ACP)  (cytosol)
   Genes: GA693_RS00590 or WP_016659133.1

28. 3-oxoacyl-[acyl-carrier-protein] synthase (n-C18:0), EC 2.3.1.41
   H+ + Malonyl-[acyl-carrier protein] + Palmitoyl-ACP (n-C16:0ACP) -> 3-Oxooctadecanoyl-[acyl-carrier protein] + Acyl carrier protein + CO2  (cytosol)
   Genes: GA693_RS08970 or WP_016659123.1

29. 3-oxoacyl-[acyl-carrier-protein] reductase (n-C18:0), EC 1.1.1.100
   3-Oxooctadecanoyl-[acyl-carrier protein] + H+ + Nicotinamide adenine dinucleotide phosphate - reduced <-> (R)-3-Hydroxyoctadecanoyl-[acyl-carrier protein] + Nicotinamide adenine dinucleotide phosphate  (cytosol)
   Genes: WP_016659064.1 or GA693_RS07735 or WP_016659872.1

30. 3-hydroxyacyl-[acyl-carrier-protein] dehydratase (n-C18:0), EC 4.2.1.61
   (R)-3-Hydroxyoctadecanoyl-[acyl-carrier protein] -> H2O + Trans-octadec-2-enoyl-[acyl-carrier protein]  (cytosol)
   Genes: WP_005177621.1

31. Enoyl-[acyl-carrier-protein] reductase (NADH) (n-C18:0), EC 1.3.1.9
   H+ + Nicotinamide adenine dinucleotide - reduced + Trans-octadec-2-enoyl-[acyl-carrier protein] -> Nicotinamide adenine dinucleotide + Octadecanoyl-ACP (n-C18:0ACP)  (cytosol)
   Genes: GA693_RS00590 or WP_016659133.1

32. Enoyl-[acyl-carrier-protein] reductase (NADPH) (n-C18:0), EC 1.3.1.10
   H+ + Nicotinamide adenine dinucleotide phosphate - reduced + Trans-octadec-2-enoyl-[acyl-carrier protein] -> Nicotinamide adenine dinucleotide phosphate + Octadecanoyl-ACP (n-C18:0ACP)  (cytosol)
   Genes: GA693_RS00590

33. Acyl-[acyl-carrier-protein] synthetase (n-C14:0), EC 6.2.1.20
   Acyl carrier protein + ATP + Tetradecanoate (n-C14:0) -> AMP + Myristoyl-ACP (n-C14:0ACP) + Diphosphate  (cytosol)
   Genes: WP_016659084.1

34. Acyl-[acyl-carrier-protein] synthetase  (n-C14:1), EC 6.2.1.20
   Acyl carrier protein + ATP + Tetradecenoate (n-C14:1) -> AMP + Diphosphate + Cis-tetradec-7-enoyl-[acyl-carrier protein] (n-C14:1)  (cytosol)
   Genes: WP_016659084.1

35. 3-oxoacyl-[acyl-carrier-protein] synthase (n-C16:1), EC 2.3.1.41
   H+ + Malonyl-[acyl-carrier protein] + Cis-tetradec-7-enoyl-[acyl-carrier protein] (n-C14:1) -> 3-oxo-cis-palm-9-eoyl-[acyl-carrier protein] + Acyl carrier protein + CO2  (cytosol)
   Genes: GA693_RS08970 or WP_016659123.1

36. 3-oxoacyl-[acyl-carrier-protein] reductase (n-C16:1), EC 1.1.1.100
   3-oxo-cis-palm-9-eoyl-[acyl-carrier protein] + H+ + Nicotinamide adenine dinucleotide phosphate - reduced -> (R)-3-hydroxy-cis-palm-9-eoyl-[acyl-carrier protein] + Nicotinamide adenine dinucleotide phosphate  (cytosol)
   Genes: WP_016659064.1 or GA693_RS07735 or WP_016659872.1

37. 3-hydroxyacyl-[acyl-carrier-protein] dehydratase (n-C16:1), EC 4.2.1.61
   (R)-3-hydroxy-cis-palm-9-eoyl-[acyl-carrier protein] -> H2O + Trans-3-cis-9-palmitoleoyl-[acyl-carrier protein]  (cytosol)
   Genes: WP_005177621.1

38. Enoyl-[acyl-carrier-protein] reductase (NADH) (n-C16:1), EC 1.3.1.9
   H+ + Nicotinamide adenine dinucleotide - reduced + Trans-3-cis-9-palmitoleoyl-[acyl-carrier protein] -> Cis-hexadec-9-enoyl-[acyl-carrier protein] (n-C16:1) + Nicotinamide adenine dinucleotide  (cytosol)
   Genes: GA693_RS00590 or WP_016659133.1

39. 3-oxoacyl-[acyl-carrier-protein] synthase (n-C18:1), EC 2.3.1.179
   H+ + Cis-hexadec-9-enoyl-[acyl-carrier protein] (n-C16:1) + Malonyl-[acyl-carrier protein] -> 3-oxo-cis-vacc-11-enoyl-[acyl-carrier protein] + Acyl carrier protein + CO2  (cytosol)
   Genes: GA693_RS08970 or WP_016659123.1

40. 3-oxoacyl-[acyl-carrier-protein] reductase (n-C18:1), EC 1.1.1.100
   3-oxo-cis-vacc-11-enoyl-[acyl-carrier protein] + H+ + Nicotinamide adenine dinucleotide phosphate - reduced -> (R)-3-hydroxy-cis-vacc-11-enoyl-[acyl-carrier protein] + Nicotinamide adenine dinucleotide phosphate  (cytosol)
   Genes: WP_016659064.1 or GA693_RS07735 or WP_016659872.1

41. 3-hydroxyacyl-[acyl-carrier-protein] dehydratase (n-C18:1), EC 4.2.1.61
   (R)-3-hydroxy-cis-vacc-11-enoyl-[acyl-carrier protein] -> H2O + Trans-3-cis-11-vacceoyl-[acyl-carrier protein]  (cytosol)
   Genes: WP_005177621.1

42. Enoyl-[acyl-carrier-protein] reductase (NADH) (n-C18:1), EC 1.3.1.9
   H+ + Nicotinamide adenine dinucleotide - reduced + Trans-3-cis-11-vacceoyl-[acyl-carrier protein] -> Nicotinamide adenine dinucleotide + Cis-octadec-11-enoyl-[acyl-carrier protein] (n-C18:1)  (cytosol)
   Genes: GA693_RS00590 or WP_016659133.1

43. Enoyl-[acyl-carrier-protein] reductase (NADPH) (n-C18:1), EC 1.3.1.10
   H+ + Nicotinamide adenine dinucleotide phosphate - reduced + Trans-3-cis-11-vacceoyl-[acyl-carrier protein] -> Nicotinamide adenine dinucleotide phosphate + Cis-octadec-11-enoyl-[acyl-carrier protein] (n-C18:1)  (cytosol)
   Genes: GA693_RS00590

44. Acyl-[acyl-carrier-protein] synthetase  (n-C16:0), EC 6.2.1.20
   Acyl carrier protein + ATP + Hexadecanoate (n-C16:0) -> AMP + Palmitoyl-ACP (n-C16:0ACP) + Diphosphate  (cytosol)
   Genes: WP_016659084.1

45. Acyl-[acyl-carrier-protein] synthetase  (n-C16:1)
   Acyl carrier protein + ATP + Hexadecenoate (n-C16:1) -> AMP + Cis-hexadec-9-enoyl-[acyl-carrier protein] (n-C16:1) + Diphosphate  (cytosol)
   Genes: WP_016659084.1

46. Acyl-[acyl-carrier-protein] synthetase  (n-C18:1)
   Acyl carrier protein + ATP + Octadecenoate (n-C18:1) -> AMP + Cis-octadec-11-enoyl-[acyl-carrier protein] (n-C18:1) + Diphosphate  (cytosol)
   Genes: WP_016659084.1

47. Acyl-[acyl-carrier-protein] synthetase  (n-C18:0), EC 6.2.1.20
   Acyl carrier protein + ATP + Octadecanoate (n-C18:0) -> AMP + Octadecanoyl-ACP (n-C18:0ACP) + Diphosphate  (cytosol)
   Genes: WP_016659084.1

48. Acyl-[acyl-carrier-protein] synthetase  (n-C12:0), EC 6.2.1.
   Acyl carrier protein + ATP + Dodecanoate (n-C12:0) -> AMP + Dodecanoyl-ACP (n-C12:0ACP) + Diphosphate  (cytosol)
   Genes: WP_016659084.1

49. Acyl-[acyl-carrier-protein] synthetase  (n-C10:0), EC 6.2.1.20
   Acyl carrier protein + ATP + Decanoate (n-C10:0) -> AMP + Decanoyl-ACP (n-C10:0ACP) + Diphosphate  (cytosol)
   Genes: WP_016659084.1

50. Acyl-[acyl-carrier-protein] synthetase  (n-C8:0), EC 6.2.1.
   Acyl carrier protein + ATP + Octanoate (n-C8:0) -> AMP + Octanoyl-ACP (n-C8:0ACP) + Diphosphate  (cytosol)
   Genes: WP_016659084.1

51. Enoyl-[acyl-carrier-protein] reductase (NADPH) (n-C16:1), EC 1.3.1.10
   H+ + Nicotinamide adenine dinucleotide phosphate - reduced + Trans-3-cis-9-palmitoleoyl-[acyl-carrier protein] -> Cis-hexadec-9-enoyl-[acyl-carrier protein] (n-C16:1) + Nicotinamide adenine dinucleotide phosphate  (cytosol)
   Genes: GA693_RS00590

52. Enoyl-[acyl-carrier-protein] reductase (NADPH) (n-C16:0), EC 1.3.1.10
   H+ + Nicotinamide adenine dinucleotide phosphate - reduced + Trans-Hexadec-2-enoyl-[acyl-carrier protein] -> Nicotinamide adenine dinucleotide phosphate + Palmitoyl-ACP (n-C16:0ACP)  (cytosol)
   Genes: GA693_RS00590

53. Enoyl-[acyl-carrier-protein] reductase (NADPH) (n-C14:0), EC 2.3.1.86
   H+ + Nicotinamide adenine dinucleotide phosphate - reduced + Trans-Tetradec-2-enoyl-[acyl-carrier protein] -> Myristoyl-ACP (n-C14:0ACP) + Nicotinamide adenine dinucleotide phosphate  (cytosol)
   Genes: GA693_RS00590

54. Enoyl-[acyl-carrier-protein] reductase (NADPH) (n-C12:0), EC 2.3.1.86
   H+ + Nicotinamide adenine dinucleotide phosphate - reduced + Trans-Dodec-2-enoyl-[acyl-carrier protein] -> Dodecanoyl-ACP (n-C12:0ACP) + Nicotinamide adenine dinucleotide phosphate  (cytosol)
   Genes: GA693_RS00590

55. Enoyl-[acyl-carrier-protein] reductase (NADPH) (n-C10:0), EC 2.3.1.86
   H+ + Nicotinamide adenine dinucleotide phosphate - reduced + Trans-Dec-2-enoyl-[acyl-carrier protein] -> Decanoyl-ACP (n-C10:0ACP) + Nicotinamide adenine dinucleotide phosphate  (cytosol)
   Genes: GA693_RS00590

56. Trans-2-decenoyl-ACP isomerase
   Trans-Dec-2-enoyl-[acyl-carrier protein] <-> Cis-dec-3-enoyl-[acyl-carrier protein] (n-C10:1)  (cytosol)

57. 3-oxoacyl-[acyl-carrier-protein] synthase (n-C12:1), EC 2.3.1.41
   Cis-dec-3-enoyl-[acyl-carrier protein] (n-C10:1) + H+ + Malonyl-[acyl-carrier protein] -> 3-oxo-cis-dodec-5-enoyl-[acyl-carrier protein] + Acyl carrier protein + CO2  (cytosol)
   Genes: GA693_RS08970 or WP_016659123.1

58. 3-oxoacyl-[acyl-carrier-protein] reductase (n-C12:1), EC 1.1.1.100
   3-oxo-cis-dodec-5-enoyl-[acyl-carrier protein] + H+ + Nicotinamide adenine dinucleotide phosphate - reduced -> (R)-3-hydroxy-cis-dodec-5-enoyl-[acyl-carrier protein] + Nicotinamide adenine dinucleotide phosphate  (cytosol)
   Genes: WP_016659064.1 or GA693_RS07735 or WP_016659872.1

59. 3-hydroxyacyl-[acyl-carrier-protein] dehydratase (n-C12:1), EC 4.2.1.61
   (R)-3-hydroxy-cis-dodec-5-enoyl-[acyl-carrier protein] -> H2O + Trans-3-cis-5-dodecenoyl-[acyl-carrier protein]  (cytosol)
   Genes: WP_005177621.1

60. Enoyl-[acyl-carrier-protein] reductase (NADH) (n-C12:1), EC 1.3.1.9
   H+ + Nicotinamide adenine dinucleotide - reduced + Trans-3-cis-5-dodecenoyl-[acyl-carrier protein] -> Cis-dodec-5-enoyl-[acyl-carrier protein] (n-C12:1) + Nicotinamide adenine dinucleotide  (cytosol)
   Genes: GA693_RS00590 or WP_016659133.1

61. 3-oxoacyl-[acyl-carrier-protein] synthase (n-C14:1), EC 2.3.1.41
   Cis-dodec-5-enoyl-[acyl-carrier protein] (n-C12:1) + H+ + Malonyl-[acyl-carrier protein] -> 3-oxo-cis-myristol-7-eoyl-[acyl-carrier protein] + Acyl carrier protein + CO2  (cytosol)
   Genes: GA693_RS08970 or WP_016659123.1

62. 3-oxoacyl-[acyl-carrier-protein] reductase (n-C14:1), EC 1.1.1.100
   3-oxo-cis-myristol-7-eoyl-[acyl-carrier protein] + H+ + Nicotinamide adenine dinucleotide phosphate - reduced -> (R)-3-hydroxy-cis-myristol-7-eoyl-[acyl-carrier protein] + Nicotinamide adenine dinucleotide phosphate  (cytosol)
   Genes: WP_016659064.1 or GA693_RS07735 or WP_016659872.1

63. 3-hydroxyacyl-[acyl-carrier-protein] dehydratase (n-C14:1), EC 4.2.1.61
   (R)-3-hydroxy-cis-myristol-7-eoyl-[acyl-carrier protein] -> H2O + Trans-3-cis-7-myristoleoyl-[acyl-carrier protein]  (cytosol)
   Genes: WP_005177621.1

64. Enoyl-[acyl-carrier-protein] reductase (NADH) (n-C14:1), EC 1.3.1.9
   H+ + Nicotinamide adenine dinucleotide - reduced + Trans-3-cis-7-myristoleoyl-[acyl-carrier protein] -> Nicotinamide adenine dinucleotide + Cis-tetradec-7-enoyl-[acyl-carrier protein] (n-C14:1)  (cytosol)
   Genes: GA693_RS00590 or WP_016659133.1

65. Enoyl-[acyl-carrier-protein] reductase (NADPH) (n-C14:1), EC 1.3.1.10
   H+ + Nicotinamide adenine dinucleotide phosphate - reduced + Trans-3-cis-7-myristoleoyl-[acyl-carrier protein] -> Nicotinamide adenine dinucleotide phosphate + Cis-tetradec-7-enoyl-[acyl-carrier protein] (n-C14:1)  (cytosol)
   Genes: GA693_RS00590

66. Enoyl-[acyl-carrier-protein] reductase (NADPH) (n-C12:1), EC 1.3.1.10
   H+ + Nicotinamide adenine dinucleotide phosphate - reduced + Trans-3-cis-5-dodecenoyl-[acyl-carrier protein] -> Cis-dodec-5-enoyl-[acyl-carrier protein] (n-C12:1) + Nicotinamide adenine dinucleotide phosphate  (cytosol)
   Genes: GA693_RS00590

67. Enoyl-[acyl-carrier-protein] reductase (NADPH) (n-C8:0), EC 2.3.1.86
   H+ + Nicotinamide adenine dinucleotide phosphate - reduced + Trans-Oct-2-enoyl-[acyl-carrier protein] -> Nicotinamide adenine dinucleotide phosphate + Octanoyl-ACP (n-C8:0ACP)  (cytosol)
   Genes: GA693_RS00590

68. Enoyl-[acyl-carrier-protein] reductase (NADPH) (n-C6:0), EC 2.3.1.86
   H+ + Nicotinamide adenine dinucleotide phosphate - reduced + Trans-Hex-2-enoyl-[acyl-carrier protein] -> Hexanoyl-ACP (n-C6:0ACP) + Nicotinamide adenine dinucleotide phosphate  (cytosol)
   Genes: GA693_RS00590

69. Enoyl-[acyl-carrier-protein] reductase (NADPH) (n-C4:0), EC 2.3.1.86
   But-2-enoyl-[acyl-carrier protein] + H+ + Nicotinamide adenine dinucleotide phosphate - reduced -> Butyryl-ACP (n-C4:0ACP) + Nicotinamide adenine dinucleotide phosphate  (cytosol)
   Genes: GA693_RS00590

70. D-alanine-D-alanine ligase (reversible), EC 6.3.2.4
   2 D-Alanine + ATP <-> ADP + D-Alanyl-D-alanine + H+ + Phosphate  (cytosol)
   Genes: WP_016658739.1

71. UDP-N-acetylmuramoyl-L-alanyl-D-glutamyl-meso-2,6-diaminopimeloyl-D-alanyl-D-alanine synthetase, EC 6.3.2.10
   D-Alanyl-D-alanine + ATP + UDP-N-acetylmuramoyl-L-alanyl-D-gamma-glutamyl-meso-2,6-diaminopimelate -> ADP + H+ + Phosphate + UDP-N-acetylmuramoyl-L-alanyl-D-glutamyl-meso-2,6-diaminopimeloyl-D-alanyl-D-alanine  (cytosol)
   Genes: WP_016658440.1

72. Phospho-N-acetylmuramoyl-pentapeptide-transferase (meso-2,6-diaminopimelate), EC 2.7.8.13
   Undecaprenyl phosphate + UDP-N-acetylmuramoyl-L-alanyl-D-glutamyl-meso-2,6-diaminopimeloyl-D-alanyl-D-alanine -> Undecaprenyl-diphospho-N-acetylmuramoyl-L-alanyl-D-glutamyl-meso-2,6-diaminopimeloyl-D-alanyl-D-alanine + UMP  (cytosol)
   Genes: WP_016658441.1

73. UDP-N-acetylglucosamine-N-acetylmuramyl-(pentapeptide)pyrophosphoryl-undecaprenol N-acetylglucosamine transferase, EC 2.4.1.227
   UDP-N-acetyl-D-glucosamine + Undecaprenyl-diphospho-N-acetylmuramoyl-L-alanyl-D-glutamyl-meso-2,6-diaminopimeloyl-D-alanyl-D-alanine -> H+ + Undecaprenyl-diphospho-N-acetylmuramoyl-(N-acetylglucosamine)-L-ala-D-glu-meso-2,6-diaminopimeloyl-D-ala-D-ala + UDP  (cytosol)
   Genes: WP_016658737.1

74. Fatty-acid-CoA ligase (decanoate transport via vectoral Co-A coupling)
   ATP [cytosol] + Coenzyme A [cytosol] + Decanoate (n-C10:0) [periplasm] + H+ [periplasm] -> AMP [cytosol] + Decanoyl-CoA (n-C10:0CoA) [cytosol] + H+ [cytosol] + Diphosphate [cytosol]
   Genes: WP_016658260.1 or WP_016658371.1 or WP_016659089.1 or WP_016659720.1

75. Fatty-acid-CoA thioesterase (decanoate), EC 3.1.2.2
   Decanoyl-CoA (n-C10:0CoA) + H2O -> Coenzyme A + Decanoate (n-C10:0) + H+  (cytosol)
   Genes: WP_005180310.1

76. Fatty-acid-CoA ligase (dodecanoate transport via vectoral Co-A coupling)
   ATP [cytosol] + Coenzyme A [cytosol] + Dodecanoate (n-C12:0) [periplasm] + H+ [periplasm] -> AMP [cytosol] + Dodecanoyl-CoA (n-C12:0CoA) [cytosol] + H+ [cytosol] + Diphosphate [cytosol]
   Genes: WP_016658260.1 or WP_016658371.1 or WP_016659089.1 or WP_016659720.1

77. Fatty-acid-CoA thioesterase (dodecanoate), EC 3.1.2.2
   Dodecanoyl-CoA (n-C12:0CoA) + H2O -> Coenzyme A + Dodecanoate (n-C12:0) + H+  (cytosol)
   Genes: WP_005180310.1

78. Fatty-acid-CoA ligase (tetradecanoate transport via vectoral Co-A coupling)
   ATP [cytosol] + Coenzyme A [cytosol] + H+ [periplasm] + Tetradecanoate (n-C14:0) [periplasm] -> AMP [cytosol] + H+ [cytosol] + Diphosphate [cytosol] + Tetradecanoyl-CoA (n-C14:0CoA) [cytosol]
   Genes: WP_016658260.1 or WP_016658371.1 or WP_016659089.1 or WP_016659720.1

79. Fatty-acid-CoA thioesterase (tetradecanoate), EC 3.1.2.2
   H2O + Tetradecanoyl-CoA (n-C14:0CoA) -> Coenzyme A + H+ + Tetradecanoate (n-C14:0)  (cytosol)
   Genes: GA693_RS08030 or WP_005180310.1

80. Fatty-acid-CoA ligase (tetradecenoate transport via vectoral Co-A coupling)
   ATP [cytosol] + Coenzyme A [cytosol] + H+ [periplasm] + Tetradecenoate (n-C14:1) [periplasm] -> AMP [cytosol] + H+ [cytosol] + Diphosphate [cytosol] + Tetradecenoyl-CoA (n-C14:1CoA) [cytosol]
   Genes: WP_016658260.1 or WP_016658371.1 or WP_016659720.1

81. Fatty-acid-CoA thioesterase (tetradecenoate)
   H2O + Tetradecenoyl-CoA (n-C14:1CoA) -> Coenzyme A + H+ + Tetradecenoate (n-C14:1)  (cytosol)
   Genes: WP_005180310.1

82. Fatty-acid-CoA ligase (hexadecanoate transport via vectoral Co-A coupling)
   ATP [cytosol] + Coenzyme A [cytosol] + H+ [periplasm] + Hexadecanoate (n-C16:0) [periplasm] -> AMP [cytosol] + H+ [cytosol] + Palmitoyl-CoA (n-C16:0CoA) [cytosol] + Diphosphate [cytosol]
   Genes: WP_016658260.1 or WP_016658371.1 or WP_016659089.1 or WP_016659720.1

83. Fatty-acid-CoA thioesterase (hexadecanoate), EC 3.1.2.22
   H2O + Palmitoyl-CoA (n-C16:0CoA) -> Coenzyme A + H+ + Hexadecanoate (n-C16:0)  (cytosol)
   Genes: GA693_RS08030 or WP_005180310.1

84. Fatty-acid-CoA ligase (hexadecenoate transport via vectoral Co-A coupling)
   ATP [cytosol] + Coenzyme A [cytosol] + H+ [periplasm] + Hexadecenoate (n-C16:1) [periplasm] -> AMP [cytosol] + H+ [cytosol] + Hexadecenoyl-CoA (n-C16:1CoA) [cytosol] + Diphosphate [cytosol]
   Genes: WP_016658260.1 or WP_016658371.1 or WP_016659720.1

85. Fatty-acid-CoA thioesterase (hexadecenoate)
   H2O + Hexadecenoyl-CoA (n-C16:1CoA) -> Coenzyme A + H+ + Hexadecenoate (n-C16:1)  (cytosol)
   Genes: GA693_RS08030 or WP_005180310.1

86. Fatty-acid-CoA ligase (octadecanoate transport via vectoral Co-A coupling)
   ATP [cytosol] + Coenzyme A [cytosol] + H+ [periplasm] + Octadecanoate (n-C18:0) [periplasm] -> AMP [cytosol] + H+ [cytosol] + Diphosphate [cytosol] + Stearoyl-CoA (n-C18:0CoA) [cytosol]
   Genes: WP_016658260.1 or WP_016658371.1 or WP_016659720.1

87. Fatty-acid-CoA thioesterase (octadecanoate), EC 3.1.2.2
   H2O + Stearoyl-CoA (n-C18:0CoA) -> Coenzyme A + H+ + Octadecanoate (n-C18:0)  (cytosol)
   Genes: WP_005180310.1

88. Fatty-acid-CoA ligase (octadecenoate transport via vectoral Co-A coupling)
   ATP [cytosol] + Coenzyme A [cytosol] + H+ [periplasm] + Octadecenoate (n-C18:1) [periplasm] -> AMP [cytosol] + H+ [cytosol] + Octadecenoyl-CoA (n-C18:1CoA) [cytosol] + Diphosphate [cytosol]
   Genes: WP_016658260.1 or WP_016658371.1 or WP_016659720.1

89. Fatty-acid-CoA thioesterase (octadecenoate)
   H2O + Octadecenoyl-CoA (n-C18:1CoA) -> Coenzyme A + H+ + Octadecenoate (n-C18:1)  (cytosol)
   Genes: WP_005180310.1

90. Fatty-acid-CoA ligase (hexanoate transport via vectoral Co-A coupling)
   ATP [cytosol] + Coenzyme A [cytosol] + H+ [periplasm] + Hexanoate (n-C6:0) [periplasm] -> AMP [cytosol] + H+ [cytosol] + Hexanoyl-CoA (n-C6:0CoA) [cytosol] + Diphosphate [cytosol]
   Genes: WP_016658260.1 or WP_016658371.1 or WP_016659089.1 or WP_016659720.1

91. Fatty-acid-CoA thioesterase (hexanoate)
   H2O + Hexanoyl-CoA (n-C6:0CoA) -> Coenzyme A + H+ + Hexanoate (n-C6:0)  (cytosol)
   Genes: WP_005180310.1

92. Fatty-acid-CoA ligase (octanoate transport via vectoral Co-A coupling)
   ATP [cytosol] + Coenzyme A [cytosol] + H+ [periplasm] + Octanoate (n-C8:0) [periplasm] -> AMP [cytosol] + H+ [cytosol] + Octanoyl-CoA (n-C8:0CoA) [cytosol] + Diphosphate [cytosol]
   Genes: WP_016658260.1 or WP_016658371.1 or WP_016659089.1 or WP_016659720.1

93. Fatty-acid-CoA thioesterase (octanoate)
   H2O + Octanoyl-CoA (n-C8:0CoA) -> Coenzyme A + H+ + Octanoate (n-C8:0)  (cytosol)
   Genes: WP_005180310.1

94. Glucosamine-1-phosphate N-acetyltransferase, EC 2.3.1.157
   Acetyl-CoA + D-Glucosamine 1-phosphate -> N-Acetyl-D-glucosamine 1-phosphate + Coenzyme A + H+  (cytosol)
   Genes: WP_016658865.1

95. UDP-N-acetylglucosamine diphosphorylase, EC 2.7.7.23
   N-Acetyl-D-glucosamine 1-phosphate + H+ + UTP -> Diphosphate + UDP-N-acetyl-D-glucosamine  (cytosol)
   Genes: WP_016658865.1

96. UDP-N-acetylglucosamine 1-carboxyvinyltransferase, EC 2.5.1.7
   Phosphoenolpyruvate + UDP-N-acetyl-D-glucosamine -> Phosphate + UDP-N-acetyl-3-O-(1-carboxyvinyl)-D-glucosamine  (cytosol)
   Genes: murA

97. UDP-N-acetylenolpyruvoylglucosamine reductase, EC 1.3.1.98
   H+ + Nicotinamide adenine dinucleotide phosphate - reduced + UDP-N-acetyl-3-O-(1-carboxyvinyl)-D-glucosamine -> Nicotinamide adenine dinucleotide phosphate + UDP-N-acetylmuramate  (cytosol)
   Genes: WP_016659057.1

98. UDP-N-acetylmuramoyl-L-alanine synthetase, EC 6.3.2.8
   L-Alanine + ATP + UDP-N-acetylmuramate -> ADP + H+ + Phosphate + UDP-N-acetylmuramoyl-L-alanine  (cytosol)
   Genes: WP_016658738.1

99. UDP-N-acetylmuramoyl-L-alanyl-D-glutamate synthetase, EC 6.3.2.9
   ATP + D-Glutamate + UDP-N-acetylmuramoyl-L-alanine -> ADP + H+ + Phosphate + UDP-N-acetylmuramoyl-L-alanyl-D-glutamate  (cytosol)
   Genes: WP_016659698.1

100. UDP-N-acetylmuramoyl-L-alanyl-D-glutamyl-meso-2,6-diaminopimelate synthetase, EC 6.3.2.13
   Meso-2,6-Diaminoheptanedioate + ATP + UDP-N-acetylmuramoyl-L-alanyl-D-glutamate -> ADP + H+ + Phosphate + UDP-N-acetylmuramoyl-L-alanyl-D-gamma-glutamyl-meso-2,6-diaminopimelate  (cytosol)
   Genes: WP_016658439.1

101. UTP-glucose-1-phosphate uridylyltransferase (irreversible), EC 2.7.7.9
   D-Glucose 1-phosphate + H+ + UTP -> Diphosphate + UDPglucose  (cytosol)
   Genes: WP_016658877.1

102. UDPglucose 6-dehydrogenase, EC 1.1.1.22
   H2O + 2 Nicotinamide adenine dinucleotide + UDPglucose -> 3 H+ + 2 Nicotinamide adenine dinucleotide - reduced + UDP-D-glucuronate  (cytosol)
   Genes: WP_016658630.1 or WP_016658876.1

103. Glutamine-fructose-6-phosphate transaminase, EC 2.6.1.16
   D-Fructose 6-phosphate + L-Glutamine -> D-Glucosamine 6-phosphate + L-Glutamate  (cytosol)
   Genes: WP_016658866.1

104. Phosphoglucosamine mutase, EC 5.4.2.10
   D-Glucosamine 1-phosphate <-> D-Glucosamine 6-phosphate  (cytosol)
   Genes: WP_005180793.1

105. Glutamate racemase, EC 5.1.1.3
   D-Glutamate <-> L-Glutamate  (cytosol)
   Genes: WP_016659622.1

106. Myo-inositol 1-phosphatase, EC 3.1.3.25
   H2O + 1D-myo-Inositol 1-phosphate -> Myo-Inositol + Phosphate  (cytosol)
   Genes: GA693_RS10335

107. Undecaprenyl-diphosphatase
   H2O + Undecaprenyl diphosphate -> H+ + Phosphate + Undecaprenyl phosphate  (cytosol)
   Genes: WP_016659491.1

108. GDP-mannose phyrophosphatase, EC 3.6.1.21
   GDP-D-mannose + H2O -> GMP + 2 H+ + D-Mannose 1-phosphate  (cytosol)

109. Mannose-1-phosphate guanylyltransferase (GDP), EC 2.7.7.22
   GDP + H+ + D-Mannose 1-phosphate -> GDP-D-mannose + Phosphate  (cytosol)
   Genes: WP_016658230.1

Subsystem: Cell Envelope Biosynthesis